Alpha-ribazole biosynthesis in Bombilactobacillus mellifer

Class: Nucleoside biosynthesis. Proteins placed by automatic annotation (unreviewed entries).

Sub-pathway: alpha-ribazole from 5,6-dimethylbenzimidazole
Step 1 of 2: nicotinate-nucleotide--dimethylbenzimidazole phosphoribosyltransferase (EC 2.4.2.21). Genes: cobT (JG30_05050, A0A0F4LVH5)
  5,6-dimethylbenzimidazole + nicotinate beta-D-ribonucleotide = alpha-ribazole 5'-phosphate + nicotinate + H(+) [RHEA:11196]
